L-lysine degradation via saccharopine pathway in Chelonia mydas

Class: Amino-acid degradation. Proteins placed by automatic annotation (unreviewed entries).

Sub-pathway: glutaryl-CoA from L-lysine
Step 1 of 6: saccharopine dehydrogenase (NAD(+), L-glutamate-forming) (EC 1.5.1.9); saccharopine dehydrogenase (NADP(+), L-lysine-forming) (EC 1.5.1.8). Genes: UY3_15455 (M7B5M4)
  L-saccharopine + NAD(+) + H2O = (S)-2-amino-6-oxohexanoate + L-glutamate + NADH + H(+) [RHEA:24520]
  L-saccharopine + NADP(+) + H2O = L-lysine + 2-oxoglutarate + NADPH + H(+) [RHEA:19373]
